Hypericibacter-adhaerens (paromita98/RECONSTRUCTION-OF-GENOME-SCALE-METABOLIC-MODEL): L-histidine degradation I
Organism: Hypericibacter adhaerens
4 reactions and 4 genes.

1. L-histidine ammonia-lyase (urocanate-forming), EC 4.3.1.3
   L-Histidine => NH3 + Urocanate  (cytosol)
   Genes: NZ_CP042582_1_1887181_1885676 or NZ_CP042582_1_5180079_5178592

2. 4,5-Dihydro-4-oxo-5-imidazolepropanoate hydro-lyase, EC 4.2.1.49
   H2O + Urocanate => H+ + 4-Imidazolone-5-propanoate  (cytosol)
   Genes: NZ_CP042582_1_1873028_1871382

3. 4-imidazolone-5-propanoate amidohydrolase, EC 3.5.2.7
   H2O + H+ + 4-Imidazolone-5-propanoate => N-Formimino-L-glutamate  (cytosol)
   Genes: NZ_CP042582_1_1877009_1875813

4. N-Formimino-L-glutamate formiminohydrolase, EC 3.5.3.8
   H2O + N-Formimino-L-glutamate => L-Glutamate + Formamide  (cytosol)

Genes: NZ_CP042582_1_1887181_1885676, NZ_CP042582_1_5180079_5178592, NZ_CP042582_1_1877009_1875813, NZ_CP042582_1_1873028_1871382